Nucleotide Metabolism in Clostridium homopropionicum DSM 5847
Subsystem of EMBL GEMs Clostridium homopropionicum DSM 5847, a genome-scale metabolic model of Clostridium homopropionicum DSM 5847. It holds 4 reactions and 4 genes.
The model file names no subsystems; reactions are grouped by the subsystem or pathway that their identifiers have in BiGG, VMH, KEGG or MetaCyc, so a group may be only a fragment of its pathway.

reaction | equation | compartment | EC | gene rule | PMID
ADK2: Adenylate kinase (Inorganic triphosphate) | AMP + Inorganic triphosphate <=> ADP + Diphosphate | cytosol | 2.7.4.3 | WP_052221503.1 | -
CMPDAi: CMP deaminase | CMP + H+ + H2O => Ammonium + UMP | cytosol | 3.5.4.12 | WP_052222713.1 | -
CTPS1: CTP synthase  NH3 | ATP + Ammonium + UTP => ADP + CTP + 2 H+ + Phosphate | cytosol | 6.3.4.2 | WP_052222727.1 | -
MCSNAH: 5-Methylcytosine aminohydrolase | H+ + H2O + 5-Methylcytosine <=> Ammonium + Thymine | cytosol | 3.5.4.1 | WP_052221658.1 | -